A KEGG organism pathway
Organism: Saccharolobus caldissimus (Prokaryotes > Archaea > Thermoproteota > Saccharolobus)
Projected from a reference pathway through KEGG orthologs, so not all of it need apply to this organism.
Only part of this genome's gene assignments is listed here.

## Reaction sequence 1 (genes listed for only part of it)
(1) GTP => Formamidopyrimidine nucleoside triphosphate. GTP + H2O <=> Formamidopyrimidine nucleoside triphosphate (R00428, EC 3.5.4.16). Catalysed by GTP cyclohydrolase IA: SACC_02750.
(2) Formamidopyrimidine nucleoside triphosphate => 2,5-Diaminopyrimidine nucleoside triphosphate. Formamidopyrimidine nucleoside triphosphate + H2O <=> 2,5-Diaminopyrimidine nucleoside triphosphate + Formate (R05046, EC 3.5.4.16). Catalysed by GTP cyclohydrolase IA: SACC_02750.
(3) 2,5-Diaminopyrimidine nucleoside triphosphate <=> 2,5-Diamino-6-(5'-triphosphoryl-3',4'-trihydroxy-2'-oxopentyl)-amino-4-oxopyrimidine (R05048, EC 3.5.4.16). Catalysed by GTP cyclohydrolase IA: SACC_02750.
(4) 2,5-Diamino-6-(5'-triphosphoryl-3',4'-trihydroxy-2'-oxopentyl)-amino-4-oxopyrimidine => 7,8-Dihydroneopterin 3'-triphosphate. 7,8-Dihydroneopterin 3'-triphosphate + H2O <=> 2,5-Diamino-6-(5'-triphosphoryl-3',4'-trihydroxy-2'-oxopentyl)-amino-4-oxopyrimidine (R04639, EC 3.5.4.16). Catalysed by GTP cyclohydrolase IA: SACC_02750.
(5) 7,8-Dihydroneopterin 3'-triphosphate => 6-Carboxy-5,6,7,8-tetrahydropterin. Reaction R09959.
(6) 6-Carboxy-5,6,7,8-tetrahydropterin => 7-Carboxy-7-carbaguanine. 6-Carboxy-5,6,7,8-tetrahydropterin <=> 7-Carboxy-7-carbaguanine + Ammonia (R10002, EC 4.3.99.3). Catalysed by 7-carboxy-7-deazaguanine synthase: SACC_03540.
(7) 7-Carboxy-7-carbaguanine => 7-Cyano-7-carbaguanine. 2 ATP + Ammonia + 7-Carboxy-7-carbaguanine <=> 2 AMP + 2 Diphosphate + 7-Cyano-7-carbaguanine (R09978, EC 6.3.4.20). Catalysed by 7-cyano-7-deazaguanine synthase: SACC_12230, SACC_32030.
(8) 7-Cyano-7-carbaguanine => 7-Aminomethyl-7-carbaguanine. Reaction R07605.

## Reaction sequence 2 (genes listed for only part of it)
(1) GTP => (8S)-3',8-Cyclo-7,8-dihydroguanosine 5'-triphosphate. GTP + S-Adenosyl-L-methionine + Reduced acceptor <=> (8S)-3',8-Cyclo-7,8-dihydroguanosine 5'-triphosphate + 5'-Deoxyadenosine + L-Methionine + Acceptor (R09394, EC 4.1.99.22). Catalysed by GTP 3',8-cyclase: SACC_02730.
(2) (8S)-3',8-Cyclo-7,8-dihydroguanosine 5'-triphosphate => Precursor Z. (8S)-3',8-Cyclo-7,8-dihydroguanosine 5'-triphosphate + H2O <=> Precursor Z + Diphosphate (R11372, EC 4.6.1.17). Catalysed by cyclic pyranopterin monophosphate synthase: SACC_07240.
(3) Precursor Z => Molybdopterin. Precursor Z + 2 Thiocarboxy-[sulfur-carrier protein] <=> Molybdopterin + 2 Sulfur-carrier protein (R09395, EC 2.8.1.12). Catalysed by MoaE-MoaD fusion protein: SACC_19010.
(4) Molybdopterin => Adenylated molybdopterin. ATP + Molybdopterin <=> Diphosphate + Adenylated molybdopterin (R09726, EC 2.7.7.75). Catalysed by molybdopterin adenylyltransferase: SACC_32070.
(5) Adenylated molybdopterin => Molybdoenzyme molybdenum cofactor. Reaction R09735.

## Further reactions
* 6-(Hydroxymethyl)-7,8-dihydropterin => 6-Hydroxymethyl-7,8-dihydropterin diphosphate. ATP + 6-(Hydroxymethyl)-7,8-dihydropterin <=> AMP + 6-Hydroxymethyl-7,8-dihydropterin diphosphate (R03503, EC 2.7.6.3). Catalysed by 2-amino-4-hydroxy-6-hydroxymethyldihydropteridine diphosphokinase: SACC_18870.
* 4a-Hydroxytetrahydrobiopterin => Dihydrobiopterin. 4a-Hydroxytetrahydrobiopterin <=> Dihydrobiopterin + H2O (R04734, EC 4.2.1.96). Catalysed by 4a-hydroxytetrahydrobiopterin dehydratase: SACC_20910.
* Molybdoenzyme molybdenum cofactor => Guanylyl molybdenum cofactor. Molybdoenzyme molybdenum cofactor + GTP <=> Guanylyl molybdenum cofactor + Diphosphate (R11581, EC 2.7.7.77). Catalysed by molybdenum cofactor guanylyltransferase: SACC_03060.
* Molybdoenzyme molybdenum cofactor => Cytidylyl molybdenum cofactor. Molybdoenzyme molybdenum cofactor + CTP <=> Cytidylyl molybdenum cofactor + Diphosphate (R11582, EC 2.7.7.76). Catalysed by molybdenum cofactor cytidylyltransferase: SACC_18650.
* 5-Phospho-alpha-D-ribose 1-diphosphate + 4-Hydroxybenzoate => 4-(beta-D-Ribofuranosyl)phenol 5'-phosphate. 5-Phospho-alpha-D-ribose 1-diphosphate + 4-Hydroxybenzoate <=> 4-(beta-D-Ribofuranosyl)phenol 5'-phosphate + CO2 + Diphosphate (R11102, EC 2.4.2.54). Catalysed by beta-ribofuranosylaminobenzene 5'-phosphate synthase: SACC_02810.

This pathway is Folate biosynthesis - Saccharolobus caldissimus.
KEGG pathway scas00790
Class: Metabolism > Metabolism of cofactors and vitamins
